One subsystem of 16bestgem Saccharina japonica, a genome-scale metabolic model of Saccharina japonica: 3 reactions and 36 genes.

1. Isopentenyl-diphosphate delta3-delta2-isomerase
   3-methylbut-3-en-1-yl diphosphate <=> prenyl diphosphate  (cytosol)
   Genes: (SJ15203) or (SJ13532) or (SJ22454)

2. Dimethylallyl-diphosphate:isopentenyl-diphosphate
   prenyl diphosphate + 3-methylbut-3-en-1-yl diphosphate => geranyl diphosphate + diphosphate  (cytosol)
   Genes: (SJ02885) or (SJ13532) or (SJ12110 and SJ18772 and SJ12111) or (SJ03479) or (SJ00009) or (SJ04802) or (SJ10346) or (SJ06255) or (SJ00173) or (SJ10418) or (SJ01234) or (SJ19255) or (SJ20033) or (SJ17982) or (SJ15084) or (SJ10781) or (SJ18424) or (SJ10418 and SJ19255) or (SJ13296) or (SJ17910) or (SJ03757 and SJ17723 and SJ01742 and SJ00557 and SJ18361 and SJ16528) or (SJ09061) or (SJ10333) or (SJ18409) or (SJ18388) or (SJ07213) or (SJ15410) or (SJ20712)

3. geranyltranstransferase
   geranyl diphosphate + 3-methylbut-3-en-1-yl diphosphate => (2E,6E)-farnesyl diphosphate + diphosphate  (cytosol)
   Genes: (SJ02885) or (SJ10346) or (SJ20033) or (SJ00173) or (SJ09061)

Subsystem: bisabolene biosynthesis (engineered)